Polypeptide chain elongation in Prosthecobacter fusiformis

Class: Protein biosynthesis. Proteins placed by automatic annotation (unreviewed entries).

Other members. Genes: efp (EI77_03349, A0A4R7RQL0)
